Riboflavin metabolism - Lacimicrobium alkaliphilum
KEGG pathway lal00740
Organism: Lacimicrobium alkaliphilum (Prokaryotes > Bacteria > other Gammaproteobacteria > Lacimicrobium)
The steps and any description are KEGG's general ones. This genome's genes are matched to them by orthology.
Class: Metabolism > Metabolism of cofactors and vitamins

[Riboflavin biosynthesis, plants and bacteria, GTP => riboflavin/FMN/FAD (module M00125, complete in this genome)]
1) GTP => 2,5-Diamino-6-(5-phospho-D-ribosylamino)pyrimidin-4(3H)-one. GTP + 4 H2O <=> Formate + 2,5-Diamino-6-(5-phospho-D-ribosylamino)pyrimidin-4(3H)-one + 2 Orthophosphate (R00425, EC 3.5.4.25). Catalysed by GTP cyclohydrolase II: AT746_00725; 3,4-dihydroxy 2-butanone 4-phosphate synthase / GTP cyclohydrolase II: AT746_13740.
2) 2,5-Diamino-6-(5-phospho-D-ribosylamino)pyrimidin-4(3H)-one => 5-Amino-6-(5'-phosphoribosylamino)uracil. 2,5-Diamino-6-(5-phospho-D-ribosylamino)pyrimidin-4(3H)-one + H2O <=> 5-Amino-6-(5'-phosphoribosylamino)uracil + Ammonia (R03459, EC 3.5.4.26). Catalysed by diaminohydroxyphosphoribosylaminopyrimidine deaminase / 5-amino-6-(5-phosphoribosylamino)uracil reductase: ribD (AT746_13750).
3) 5-Amino-6-(5'-phosphoribosylamino)uracil => 5-Amino-6-(5'-phospho-D-ribitylamino)uracil. 5-Amino-6-(5'-phospho-D-ribitylamino)uracil + NADP+ <=> 5-Amino-6-(5'-phosphoribosylamino)uracil + NADPH + H+ (R03458, EC 1.1.1.193). Catalysed by diaminohydroxyphosphoribosylaminopyrimidine deaminase / 5-amino-6-(5-phosphoribosylamino)uracil reductase: ribD.
4) 5-Amino-6-(5'-phospho-D-ribitylamino)uracil => 5-Amino-6-(1-D-ribitylamino)uracil. 5-Amino-6-(5'-phospho-D-ribitylamino)uracil + H2O <=> 5-Amino-6-(1-D-ribitylamino)uracil + Orthophosphate (R07280, EC 3.1.3.104). Catalysed by FMN hydrolase / 5-amino-6-(5-phospho-D-ribitylamino)uracil phosphatase: AT746_19365.
5) New starting compound: D-Ribulose 5-phosphate => L-3,4-Dihydroxybutan-2-one 4-phosphate. D-Ribulose 5-phosphate <=> L-3,4-Dihydroxybutan-2-one 4-phosphate + Formate (R07281, EC 4.1.99.12). Catalysed by 3,4-dihydroxy 2-butanone 4-phosphate synthase / GTP cyclohydrolase II: AT746_13740.
6) 5-Amino-6-(1-D-ribitylamino)uracil + L-3,4-Dihydroxybutan-2-one 4-phosphate => 6,7-Dimethyl-8-(D-ribityl)lumazine. 5-Amino-6-(1-D-ribitylamino)uracil + L-3,4-Dihydroxybutan-2-one 4-phosphate <=> 6,7-Dimethyl-8-(D-ribityl)lumazine + 2 H2O + Orthophosphate (R04457, EC 2.5.1.78). Catalysed by 6,7-dimethyl-8-ribityllumazine synthase: ribH (AT746_13735).
7) 6,7-Dimethyl-8-(D-ribityl)lumazine => Riboflavin. 2 6,7-Dimethyl-8-(D-ribityl)lumazine <=> Riboflavin + 5-Amino-6-(1-D-ribitylamino)uracil (R00066, EC 2.5.1.9). Catalysed by riboflavin synthase: AT746_13745.
8) Riboflavin => FMN. ATP + Riboflavin <=> ADP + FMN (R00549, EC 2.7.1.26). Catalysed by riboflavin kinase / FMN adenylyltransferase: AT746_13540.
9) FMN => FAD. ATP + FMN <=> Diphosphate + FAD (R00161, EC 2.7.7.2). Catalysed by riboflavin kinase / FMN adenylyltransferase: AT746_13540.

[Further reactions]
FMN => Riboflavin. FMN + H2O <=> Riboflavin + Orthophosphate (R00548, EC 3.1.3.102, 3.1.3.2). Catalysed by tartrate-resistant acid phosphatase type 5: AT746_04380; FMN hydrolase / 5-amino-6-(5-phospho-D-ribitylamino)uracil phosphatase: AT746_19365.
Riboflavin => Reduced riboflavin. Reduced riboflavin + NADP+ <=> Riboflavin + NADPH + H+ (R05707, EC 1.5.1.41). Catalysed by NAD(P)H-flavin reductase: fre (AT746_00785).
FMN => Reduced FMN. Reduced FMN + NAD+ <=> FMN + NADH + H+ (R05705, EC 1.5.1.41). Catalysed by NAD(P)H-flavin reductase: fre.
Dimethylallyl phosphate + Reduced FMN => Prenylated FMNH2. Dimethylallyl phosphate + Reduced FMN <=> Prenylated FMNH2 + Orthophosphate (R11225, EC 2.5.1.129). Catalysed by flavin prenyltransferase: AT746_00705.
Riboflavin => Reduced riboflavin. Reduced riboflavin + NAD+ <=> Riboflavin + NADH + H+ (R09750, EC 1.5.1.41). Catalysed by NAD(P)H-flavin reductase: fre.
Dimethylallyl diphosphate => Dimethylallyl phosphate. Dimethylallyl diphosphate + H2O <=> Dimethylallyl phosphate + Orthophosphate (R12896, EC 3.6.1.-). Catalysed by ADP-ribose diphosphatase: nudF (AT746_04040).

[Modules complete in this genome]
Riboflavin biosynthesis, plants and bacteria, GTP => riboflavin/FMN/FAD (M00125)
